A KEGG organism pathway
Organism: Desulfosporosinus orientis (Prokaryotes > Bacteria > Clostridia > Desulfosporosinus)
The steps and any description are KEGG's general ones. This genome's genes are matched to them by orthology.

[Reaction sequence 1 (genes listed for only part of it)]
1) Propanoyl-CoA => (S)-Methylmalonyl-CoA. Reaction R01859. No gene is listed for this step.
2) (S)-Methylmalonyl-CoA <=> (R)-Methylmalonyl-CoA. (R)-Methylmalonyl-CoA <=> (S)-Methylmalonyl-CoA (R02765, EC 5.1.99.1). Catalysed by methylmalonyl-CoA/ethylmalonyl-CoA epimerase: Desor_3034.
3) (R)-Methylmalonyl-CoA <=> Succinyl-CoA (R00833, EC 5.4.99.2). Catalysed by methylmalonyl-CoA mutase, N-terminal domain: Desor_1534, Desor_3032, Desor_4214; methylmalonyl-CoA mutase, C-terminal domain: Desor_1535, Desor_3033, Desor_4213.

[Further reactions]
Propanoyl-CoA <=> Propenoyl-CoA. Electron-transferring flavoprotein + Propanoyl-CoA <=> Reduced electron-transferring flavoprotein + Propenoyl-CoA (R04432, EC 1.3.8.1). Catalysed by butyryl-CoA dehydrogenase: Desor_3088, Desor_3043, Desor_3914.
Propanoyl-CoA <=> Propionyladenylate. Propionyladenylate + CoA <=> AMP + Propanoyl-CoA (R00926, EC 6.2.1.1). Catalysed by acetyl-CoA synthetase: Desor_4056, Desor_4452.
Propionyladenylate <=> Propanoate. ATP + Propanoate <=> Diphosphate + Propionyladenylate (R01354, EC 6.2.1.1). Catalysed by acetyl-CoA synthetase: Desor_4056, Desor_4452.
Propanoate <=> Propanoyl-CoA. ATP + Propanoate + CoA <=> ADP + Orthophosphate + Propanoyl-CoA (R00920, EC 6.2.1.13). Catalysed by acetate---CoA ligase (ADP-forming): Desor_1876, Desor_3004, Desor_4353.
Propanoyl-CoA => 2-Oxobutanoate. 2 Oxidized ferredoxin + 2-Oxobutanoate + CoA <=> 2 Reduced ferredoxin + Propanoyl-CoA + CO2 + 2 H+ (R01199, EC 1.2.7.1). Catalysed by pyruvate ferredoxin oxidoreductase alpha subunit: Desor_4591; pyruvate ferredoxin oxidoreductase beta subunit: Desor_4590; pyruvate ferredoxin oxidoreductase delta subunit: Desor_4592; pyruvate ferredoxin oxidoreductase gamma subunit: Desor_4589.
Propanoyl phosphate <=> Propanoyl-CoA. Propanoyl-CoA + Orthophosphate <=> Propanoyl phosphate + CoA (R00921, EC 2.3.1.8). Catalysed by putative phosphotransacetylase: Desor_4790.
Enzyme N6-(dihydrolipoyl)lysine => Enzyme N6-(lipoyl)lysine. Enzyme N6-(dihydrolipoyl)lysine + NAD+ <=> Enzyme N6-(lipoyl)lysine + NADH + H+ (R07618, EC 1.8.1.4). Catalysed by dihydrolipoyl dehydrogenase: Desor_1246, Desor_4829.
Propanoate <=> Propanoyl-CoA. Acetyl-CoA + Propanoate <=> Acetate + Propanoyl-CoA (R00928, EC 2.8.3.1). Catalysed by propionate CoA-transferase: Desor_3090, Desor_3045.
Propanoate <=> Propanoyl phosphate. ATP + Propanoate <=> ADP + Propanoyl phosphate (R01353, EC 2.7.2.1). Catalysed by acetate kinase: Desor_4710.
beta-Alanine <=> 3-Oxopropanoate. beta-Alanine + 2-Oxoglutarate <=> 3-Oxopropanoate + L-Glutamate (R00908, EC 2.6.1.19). Catalysed by 4-aminobutyrate aminotransferase / (S)-3-amino-2-methylpropionate transaminase / 5-aminovalerate transaminase: Desor_3006.
Acetyl-CoA => Malonyl-CoA. ATP + Acetyl-CoA + HCO3- <=> ADP + Orthophosphate + Malonyl-CoA (R00742, EC 6.4.1.2). Catalysed by acetyl-CoA carboxylase, biotin carboxylase subunit: Desor_1033, Desor_1412, Desor_3036, Desor_4198; acetyl-CoA carboxylase carboxyl transferase subunit alpha: Desor_3621; acetyl-CoA carboxylase carboxyl transferase subunit beta: Desor_3622; acetyl-CoA carboxylase biotin carboxyl carrier protein: Desor_1194, Desor_1196, Desor_1411.
Succinate <=> Succinyl-CoA. ATP + Succinate + CoA <=> ADP + Orthophosphate + Succinyl-CoA (R00405, EC 6.2.1.5). Catalysed by succinyl-CoA synthetase alpha subunit: Desor_0193, Desor_0831, Desor_1680; succinyl-CoA synthetase beta subunit: Desor_0191, Desor_0830, Desor_1679.
Hydroxyacetone => Propane-1,2-diol. Propane-1,2-diol + NAD+ <=> Hydroxyacetone + NADH + H+ (R10717, EC 1.1.1.6). Catalysed by glycerol dehydrogenase: Desor_4962.
(S)-Lactaldehyde <=> Methylglyoxal. (S)-Lactaldehyde + NAD+ <=> Methylglyoxal + NADH + H+ (R10715, EC 1.1.1.6). Catalysed by glycerol dehydrogenase: Desor_4962.
(S)-Lactate <=> Lactoyl-CoA. Lactoyl-CoA + Propanoate <=> (S)-Lactate + Propanoyl-CoA (R01449, EC 2.8.3.1). Catalysed by propionate CoA-transferase: Desor_3090, Desor_3045.
Lactoyl-CoA <=> Propenoyl-CoA. Lactoyl-CoA <=> Propenoyl-CoA + H2O (R02963, EC 4.2.1.54). Catalysed by lactoyl-CoA dehydratase subunit alpha: Desor_3092; lactoyl-CoA dehydratase subunit beta: Desor_3093.

Name of this pathway: Propanoate metabolism - Desulfosporosinus orientis
KEGG pathway dor00640
Class: Metabolism > Carbohydrate metabolism
